# Two-component system - Tunturiibacter psychrotolerans
KEGG pathway tpsc02020
Organism: Tunturiibacter psychrotolerans (Prokaryotes > Bacteria > Acidobacteriota > Tunturiibacter)
Projected from a reference pathway through KEGG orthologs, so not all of it need apply to this organism.
Only part of this genome's gene assignments is listed here.
Class: Environmental Information Processing > Signal transduction

Two-component signal transduction systems enable bacteria to sense, respond, and adapt to changes in their environment or in their intracellular state. Each two-component system consists of a sensor protein-histidine kinase (HK) and a response regulator (RR). In the prototypical two-component pathway, the sensor HK phosphorylates its own conserved His residue in response to a signal(s) in the environment. Subsequently, the phosphoryl group of HK is transferred onto a specific Asp residue on the RR. The activated RR can then effect changes in cellular physiology, often by regulating gene expression. Two-component pathways thus often enable cells to sense and respond to stimuli by inducing changes in transcription.

Interactions and regulation (reference wiring, genes placed by orthology):
- Key: -> activation, -| inhibition, => induced expression, =| repressed expression, --- binding, -+- dissociation, ..> indirect effect, -/- lost interaction, ... state change.
- RBB77_15495 [cheA] -> cheB (phosphorylation)

Genes:
- RBB77_15475: protein-glutamate O-methyltransferase CheR [K00575; EC 2.1.1.80]
- glnD (RBB77_10590): [protein-PII] uridylyltransferase [K00990; EC 2.7.7.59]
- RBB77_21440: glycoside hydrolase family 6 protein [K01179; EC 3.2.1.4]
- kdpA (RBB77_00445): potassium-transporting ATPase potassium-binding subunit [K01546]
- kdpB (RBB77_00440): potassium-transporting ATPase ATP-binding subunit [K01547; EC 7.2.2.6]
- kdpC (RBB77_00435): potassium-transporting ATPase KdpC subunit [K01548]
- RBB77_16805: glutamine synthetase family protein [K01915; EC 6.3.1.2]
- RBB77_11725: polysaccharide biosynthesis/export family protein [K01991]
- RBB77_18665: polysaccharide biosynthesis/export family protein [K01991]
- pstS (RBB77_14770): phosphate transport system substrate-binding protein [K02040]
- pstS (RBB77_19055): phosphate transport system substrate-binding protein [K02040]
- dnaA (RBB77_02780): chromosomal replication initiator protein [K02313]
- RBB77_16655: flagellin [K02406]
- RBB77_15525: sigma 54-interacting transcriptional regulator [K02584]
- rpoN (RBB77_19770): RNA polymerase sigma-54 factor [K03092]
- RBB77_15495: chemotaxis protein CheA [K03407; EC 2.7.13.3]
- cheB (RBB77_15480): two-component system, chemotaxis family, protein-glutamate methylesterase/glutaminase [K03412; EC 3.1.1.61, 3.5.1.44]
- RBB77_06475: hydrogenase expression protein HypE [K06282; EC 1.12.99.6]
- RBB77_12345: hypothetical protein [K07127; EC 3.5.2.17]
- msrP (RBB77_15850): methionine sulfoxide reductase catalytic subunit [K07147; EC 1.8.-.-]
- RBB77_10740: histidine kinase [K07704; EC 2.7.13.3]
- RBB77_00170: multidrug efflux RND transporter permease subunit [K07788]
- RBB77_00175: efflux RND transporter permease subunit [K07789]
- RBB77_05235: TolC family protein [K12340]
- RBB77_13245: TolC family protein [K12340]
- RBB77_21725: TolC family protein [K12340]
